Fatty acid degradation - Pukyongiella litopenaei
KEGG pathway thas00071
Organism: Pukyongiella litopenaei (Prokaryotes > Bacteria > Alphaproteobacteria > Pukyongiella)
Derived from the reference map by orthology, which does not show that the pathway is active here.
Class: Metabolism > Lipid metabolism

beta-Oxidation (module M00087, complete in this genome)
(1) Palmitoyl-CoA => trans-Hexadec-2-enoyl-CoA. Palmitoyl-CoA + FAD <=> trans-Hexadec-2-enoyl-CoA + FADH2 (R01279, EC 1.3.8.7, 1.3.8.8). Catalysed by acyl-CoA dehydrogenase: C6Y53_14730, C6Y53_15560; long-chain-acyl-CoA dehydrogenase: C6Y53_09840.
(2) trans-Hexadec-2-enoyl-CoA <=> (S)-3-Hydroxyhexadecanoyl-CoA. (S)-3-Hydroxyhexadecanoyl-CoA <=> trans-Hexadec-2-enoyl-CoA + H2O (R04738, EC 4.2.1.17). Catalysed by 3-hydroxyacyl-CoA dehydrogenase / enoyl-CoA hydratase / 3-hydroxybutyryl-CoA epimerase: C6Y53_09885, C6Y53_17575.
(3) (S)-3-Hydroxyhexadecanoyl-CoA <=> 3-Oxopalmitoyl-CoA. (S)-3-Hydroxyhexadecanoyl-CoA + NAD+ <=> 3-Oxopalmitoyl-CoA + NADH + H+ (R04737, EC 1.1.1.35). Catalysed by 3-hydroxyacyl-CoA dehydrogenase / enoyl-CoA hydratase / 3-hydroxybutyryl-CoA epimerase: C6Y53_09885, C6Y53_17575; 3-hydroxyacyl-CoA dehydrogenase: C6Y53_08115.
(4) 3-Oxopalmitoyl-CoA <=> Tetradecanoyl-CoA + Acetyl-CoA. Tetradecanoyl-CoA + Acetyl-CoA <=> CoA + 3-Oxopalmitoyl-CoA (R03991, EC 2.3.1.16). Catalysed by acetyl-CoA acyltransferase: C6Y53_18430.
(5) Tetradecanoyl-CoA => trans-Tetradec-2-enoyl-CoA. Tetradecanoyl-CoA + FAD <=> trans-Tetradec-2-enoyl-CoA + FADH2 (R03990, EC 1.3.8.7, 1.3.8.8). Catalysed by acyl-CoA dehydrogenase: C6Y53_14730, C6Y53_15560; long-chain-acyl-CoA dehydrogenase: C6Y53_09840.
(6) trans-Tetradec-2-enoyl-CoA <=> (S)-3-Hydroxytetradecanoyl-CoA. (S)-3-Hydroxytetradecanoyl-CoA <=> trans-Tetradec-2-enoyl-CoA + H2O (R04740, EC 4.2.1.17). Catalysed by 3-hydroxyacyl-CoA dehydrogenase / enoyl-CoA hydratase / 3-hydroxybutyryl-CoA epimerase: C6Y53_09885, C6Y53_17575.
(7) (S)-3-Hydroxytetradecanoyl-CoA <=> 3-Oxotetradecanoyl-CoA. (S)-3-Hydroxytetradecanoyl-CoA + NAD+ <=> 3-Oxotetradecanoyl-CoA + NADH (R04739, EC 1.1.1.35). Catalysed by 3-hydroxyacyl-CoA dehydrogenase / enoyl-CoA hydratase / 3-hydroxybutyryl-CoA epimerase: C6Y53_09885, C6Y53_17575; 3-hydroxyacyl-CoA dehydrogenase: C6Y53_08115.
(8) 3-Oxotetradecanoyl-CoA <=> Lauroyl-CoA + Acetyl-CoA. Lauroyl-CoA + Acetyl-CoA <=> CoA + 3-Oxotetradecanoyl-CoA (R03858, EC 2.3.1.16). Catalysed by acetyl-CoA acyltransferase: C6Y53_18430.
(9) Lauroyl-CoA => 2-trans-Dodecenoyl-CoA. Lauroyl-CoA + FAD <=> 2-trans-Dodecenoyl-CoA + FADH2 (R03857, EC 1.3.8.7, 1.3.8.8). Catalysed by acyl-CoA dehydrogenase: C6Y53_14730, C6Y53_15560; long-chain-acyl-CoA dehydrogenase: C6Y53_09840.
(10) 2-trans-Dodecenoyl-CoA <=> (S)-3-Hydroxydodecanoyl-CoA. (S)-3-Hydroxydodecanoyl-CoA <=> 2-trans-Dodecenoyl-CoA + H2O (R04170, EC 4.2.1.17). Catalysed by 3-hydroxyacyl-CoA dehydrogenase / enoyl-CoA hydratase / 3-hydroxybutyryl-CoA epimerase: C6Y53_09885, C6Y53_17575.
(11) (S)-3-Hydroxydodecanoyl-CoA <=> 3-Oxododecanoyl-CoA. (S)-3-Hydroxydodecanoyl-CoA + NAD+ <=> 3-Oxododecanoyl-CoA + NADH + H+ (R04741, EC 1.1.1.35). Catalysed by 3-hydroxyacyl-CoA dehydrogenase / enoyl-CoA hydratase / 3-hydroxybutyryl-CoA epimerase: C6Y53_09885, C6Y53_17575; 3-hydroxyacyl-CoA dehydrogenase: C6Y53_08115.
(12) 3-Oxododecanoyl-CoA <=> Decanoyl-CoA + Acetyl-CoA. Decanoyl-CoA + Acetyl-CoA <=> CoA + 3-Oxododecanoyl-CoA (R04742, EC 2.3.1.16). Catalysed by acetyl-CoA acyltransferase: C6Y53_18430.
(13) Decanoyl-CoA => trans-Dec-2-enoyl-CoA. Decanoyl-CoA + FAD <=> trans-Dec-2-enoyl-CoA + FADH2 (R04754, EC 1.3.8.7, 1.3.8.8). Catalysed by acyl-CoA dehydrogenase: C6Y53_14730, C6Y53_15560; long-chain-acyl-CoA dehydrogenase: C6Y53_09840.
(14) trans-Dec-2-enoyl-CoA <=> (S)-Hydroxydecanoyl-CoA. (S)-Hydroxydecanoyl-CoA <=> trans-Dec-2-enoyl-CoA + H2O (R04744, EC 4.2.1.17). Catalysed by 3-hydroxyacyl-CoA dehydrogenase / enoyl-CoA hydratase / 3-hydroxybutyryl-CoA epimerase: C6Y53_09885, C6Y53_17575.
(15) (S)-Hydroxydecanoyl-CoA <=> 3-Oxodecanoyl-CoA. (S)-Hydroxydecanoyl-CoA + NAD+ <=> 3-Oxodecanoyl-CoA + NADH + H+ (R04743, EC 1.1.1.35). Catalysed by 3-hydroxyacyl-CoA dehydrogenase: C6Y53_08115.
(16) 3-Oxodecanoyl-CoA <=> Octanoyl-CoA + Acetyl-CoA. Octanoyl-CoA + Acetyl-CoA <=> CoA + 3-Oxodecanoyl-CoA (R03778, EC 2.3.1.16). Catalysed by acetyl-CoA acyltransferase: C6Y53_18430.
(17) Octanoyl-CoA => trans-Oct-2-enoyl-CoA. Octanoyl-CoA + FAD <=> trans-Oct-2-enoyl-CoA + FADH2 (R03777, EC 1.3.8.7, 1.3.8.8). Catalysed by acyl-CoA dehydrogenase: C6Y53_14730, C6Y53_15560; long-chain-acyl-CoA dehydrogenase: C6Y53_09840.
(18) trans-Oct-2-enoyl-CoA <=> (S)-3-Hydroxyoctanoyl-CoA. (S)-3-Hydroxyoctanoyl-CoA <=> trans-Oct-2-enoyl-CoA + H2O (R04746, EC 4.2.1.17). Catalysed by 3-hydroxyacyl-CoA dehydrogenase / enoyl-CoA hydratase / 3-hydroxybutyryl-CoA epimerase: C6Y53_09885, C6Y53_17575.
(19) (S)-3-Hydroxyoctanoyl-CoA <=> 3-Oxooctanoyl-CoA. (S)-3-Hydroxyoctanoyl-CoA + NAD+ <=> 3-Oxooctanoyl-CoA + NADH + H+ (R04745, EC 1.1.1.35). Catalysed by 3-hydroxyacyl-CoA dehydrogenase / enoyl-CoA hydratase / 3-hydroxybutyryl-CoA epimerase: C6Y53_09885, C6Y53_17575; 3-hydroxyacyl-CoA dehydrogenase: C6Y53_08115.
(20) 3-Oxooctanoyl-CoA <=> Hexanoyl-CoA + Acetyl-CoA. Hexanoyl-CoA + Acetyl-CoA <=> CoA + 3-Oxooctanoyl-CoA (R04747, EC 2.3.1.16). Catalysed by acetyl-CoA acyltransferase: C6Y53_18430.
(21) Hexanoyl-CoA => trans-Hex-2-enoyl-CoA. Hexanoyl-CoA + FAD <=> trans-Hex-2-enoyl-CoA + FADH2 (R04751, EC 1.3.8.7, 1.3.8.8). Catalysed by acyl-CoA dehydrogenase: C6Y53_14730, C6Y53_15560; long-chain-acyl-CoA dehydrogenase: C6Y53_09840.
(22) trans-Hex-2-enoyl-CoA <=> (S)-Hydroxyhexanoyl-CoA. (S)-Hydroxyhexanoyl-CoA <=> trans-Hex-2-enoyl-CoA + H2O (R04749, EC 4.2.1.17). Catalysed by 3-hydroxyacyl-CoA dehydrogenase / enoyl-CoA hydratase / 3-hydroxybutyryl-CoA epimerase: C6Y53_09885, C6Y53_17575.
(23) (S)-Hydroxyhexanoyl-CoA <=> 3-Oxohexanoyl-CoA. (S)-Hydroxyhexanoyl-CoA + NAD+ <=> 3-Oxohexanoyl-CoA + NADH + H+ (R04748, EC 1.1.1.35). Catalysed by 3-hydroxyacyl-CoA dehydrogenase / enoyl-CoA hydratase / 3-hydroxybutyryl-CoA epimerase: C6Y53_09885, C6Y53_17575; 3-hydroxyacyl-CoA dehydrogenase: C6Y53_08115.
(24) 3-Oxohexanoyl-CoA <=> Butanoyl-CoA + Acetyl-CoA. Acetyl-CoA + Butanoyl-CoA <=> CoA + 3-Oxohexanoyl-CoA (R01177, EC 2.3.1.16, 2.3.1.9). Catalysed by acetyl-CoA C-acetyltransferase: C6Y53_07665, C6Y53_08300, C6Y53_08715, C6Y53_09880, C6Y53_17580, C6Y53_18430.
(25) Butanoyl-CoA => Crotonoyl-CoA. Butanoyl-CoA + FAD <=> FADH2 + Crotonoyl-CoA (R01175, EC 1.3.8.7). Catalysed by acyl-CoA dehydrogenase: C6Y53_14730, C6Y53_15560.
(26) Crotonoyl-CoA <=> (S)-3-Hydroxybutanoyl-CoA. (S)-3-Hydroxybutanoyl-CoA <=> Crotonoyl-CoA + H2O (R03026, EC 4.2.1.17). Catalysed by 3-hydroxyacyl-CoA dehydrogenase / enoyl-CoA hydratase / 3-hydroxybutyryl-CoA epimerase: C6Y53_09885, C6Y53_17575.
(27) (S)-3-Hydroxybutanoyl-CoA <=> Acetoacetyl-CoA. (S)-3-Hydroxybutanoyl-CoA + NAD+ <=> Acetoacetyl-CoA + NADH + H+ (R01975, EC 1.1.1.35). Catalysed by 3-hydroxyacyl-CoA dehydrogenase / enoyl-CoA hydratase / 3-hydroxybutyryl-CoA epimerase: C6Y53_09885, C6Y53_17575; 3-hydroxyacyl-CoA dehydrogenase: C6Y53_08115.
(28) Acetoacetyl-CoA <=> Acetyl-CoA. 2 Acetyl-CoA <=> CoA + Acetoacetyl-CoA (R00238, EC 2.3.1.16, 2.3.1.9). Catalysed by acetyl-CoA C-acetyltransferase: C6Y53_07665, C6Y53_08300, C6Y53_08715, C6Y53_09880, C6Y53_17580, C6Y53_18430.

Further reactions
Hexadecanoic acid <=> Palmitoyl-CoA. ATP + Hexadecanoic acid + CoA <=> AMP + Palmitoyl-CoA + Diphosphate (R01280, EC 6.2.1.3). Catalysed by long-chain-fatty-acid---CoA ligase: C6Y53_05170, C6Y53_05795, C6Y53_08570, C6Y53_08940, C6Y53_09850, C6Y53_20630.
(S)-3-Hydroxybutanoyl-CoA <=> (R)-3-Hydroxybutanoyl-CoA (R03276, EC 5.1.2.3). Catalysed by 3-hydroxyacyl-CoA dehydrogenase / enoyl-CoA hydratase / 3-hydroxybutyryl-CoA epimerase: C6Y53_09885, C6Y53_17575.
Glutaryl-CoA => Crotonoyl-CoA. Glutaryl-CoA + FAD <=> FADH2 + Crotonoyl-CoA + CO2 (R02487, EC 1.3.8.6). Catalysed by glutaryl-CoA dehydrogenase: C6Y53_01065.
Primary alcohol <=> Aldehyde. Primary alcohol + NAD+ <=> Aldehyde + NADH + H+ (R00623, EC 1.1.1.1). Catalysed by S-(hydroxymethyl)glutathione dehydrogenase / alcohol dehydrogenase: C6Y53_05690.
Aldehyde <=> Fatty acid. Aldehyde + NAD+ + H2O <=> Fatty acid + NADH + H+ (R00631, EC 1.2.1.3). Catalysed by aldehyde dehydrogenase (NAD+): C6Y53_08635, C6Y53_08765, C6Y53_13425.
Fatty acid => omega-Hydroxy fatty acid. Fatty acid + Oxygen + 2 Reduced rubredoxin + 2 H+ <=> omega-Hydroxy fatty acid + 2 Oxidized rubredoxin + H2O (R01347, EC 1.14.15.3). Catalysed by alkane 1-monooxygenase: C6Y53_06580.
Oxidized rubredoxin => Reduced rubredoxin. 2 Reduced rubredoxin + NAD+ + H+ <=> 2 Oxidized rubredoxin + NADH (R02000, EC 1.18.1.3). Catalysed by 3-phenylpropionate/trans-cinnamate dioxygenase ferredoxin reductase component: C6Y53_14960.
Reduced rubredoxin + Alkane => Primary alcohol + Oxidized rubredoxin. Alkane + 2 Reduced rubredoxin + Oxygen + 2 H+ <=> 2 Oxidized rubredoxin + Primary alcohol + H2O (R02281, EC 1.14.15.3). Catalysed by alkane 1-monooxygenase: C6Y53_06580.

Modules complete in this genome
beta-Oxidation, acyl-CoA synthesis (M00086)
beta-Oxidation (M00087)
